Organism: Legionella nautarum. Proteins placed by automatic annotation (unreviewed entries).

Sub-pathway: acetyl-CoA from acetate
Step 1 of 2: acetate kinase (EC 2.7.2.1). Genes: ackA_2 (Lnau_1951, A0A0W0WRX2), ackA_1 (Lnau_1639, A0A0W0WWI0)
  acetate + ATP = acetyl phosphate + ADP [RHEA:11352]
Step 2 of 2: phosphate acetyltransferase (EC 2.3.1.8). Genes: Lnau_1638 (A0A0W0WWF0)
  acetyl-CoA + phosphate = acetyl phosphate + CoA [RHEA:19521]

Pathway: acetyl-CoA biosynthesis (metabolic intermediate biosynthesis) in Legionella nautarum.
